Glycolysis / Gluconeogenesis - Kaistella carnis
KEGG pathway ccas00010
Organism: Kaistella carnis (Prokaryotes > Bacteria > Bacteroidota > Kaistella)
Projected from a reference pathway through KEGG orthologs, so not all of it need apply to this organism.
Class: Metabolism > Carbohydrate metabolism

## Glycolysis (Embden-Meyerhof pathway), glucose => pyruvate (module M00001, complete in this genome)
1) alpha-D-Glucose => alpha-D-Glucose 6-phosphate. ATP + alpha-D-Glucose <=> ADP + alpha-D-Glucose 6-phosphate (R01786, EC 2.7.1.2). Catalysed by glucokinase: EIB73_02000; glucokinase: EIB73_10000.
2) alpha-D-Glucose 6-phosphate <=> D-Fructose 6-phosphate (R13199, EC 5.3.1.9). Catalysed by glucose-6-phosphate isomerase: EIB73_11325.
3) D-Fructose 6-phosphate => D-Fructose 1,6-bisphosphate. ATP + D-Fructose 6-phosphate <=> ADP + D-Fructose 1,6-bisphosphate (R00756, EC 2.7.1.11). Catalysed by 6-phosphofructokinase 1: pfkA (EIB73_05455).
4) D-Fructose 1,6-bisphosphate <=> Glycerone phosphate + D-Glyceraldehyde 3-phosphate (R01068, EC 4.1.2.13). Catalysed by fructose-bisphosphate aldolase, class II: EIB73_09825; fructose-bisphosphate aldolase, class I: EIB73_11965.
5) Glycerone phosphate <=> D-Glyceraldehyde 3-phosphate. D-Glyceraldehyde 3-phosphate <=> Glycerone phosphate (R01015, EC 5.3.1.1). Catalysed by triosephosphate isomerase (TIM): EIB73_02085.
6) D-Glyceraldehyde 3-phosphate <=> 3-Phospho-D-glyceroyl phosphate. D-Glyceraldehyde 3-phosphate + Orthophosphate + NAD+ <=> 3-Phospho-D-glyceroyl phosphate + NADH + H+ (R01061, EC 1.2.1.12, 1.2.1.59). Catalysed by glyceraldehyde 3-phosphate dehydrogenase (phosphorylating): gap (EIB73_05460); glyceraldehyde-3-phosphate dehydrogenase (NAD(P)+) (phosphorylating): EIB73_11960. Alternatively: D-Glyceraldehyde 3-phosphate + Orthophosphate + NADP+ <=> 3-Phospho-D-glyceroyl phosphate + NADPH + H+ (R01063, EC 1.2.1.59). Catalysed by glyceraldehyde-3-phosphate dehydrogenase (NAD(P)+) (phosphorylating): EIB73_11960.
7) 3-Phospho-D-glyceroyl phosphate <=> 3-Phospho-D-glycerate. ATP + 3-Phospho-D-glycerate <=> ADP + 3-Phospho-D-glyceroyl phosphate (R01512, EC 2.7.2.3). Catalysed by phosphoglycerate kinase: EIB73_10395.
8) 3-Phospho-D-glycerate <=> 2-Phospho-D-glycerate. 2-Phospho-D-glycerate <=> 3-Phospho-D-glycerate (R01518, EC 5.4.2.12). Catalysed by 2,3-bisphosphoglycerate-independent phosphoglycerate mutase: EIB73_02645.
9) 2-Phospho-D-glycerate <=> Phosphoenolpyruvate. 2-Phospho-D-glycerate <=> Phosphoenolpyruvate + H2O (R00658, EC 4.2.1.11). Catalysed by enolase 1/2/3: EIB73_08450.
10) Phosphoenolpyruvate => Pyruvate. ATP + Pyruvate <=> ADP + Phosphoenolpyruvate (R00200, EC 2.7.1.40). Catalysed by pyruvate kinase: pyk (EIB73_09000).

## Gluconeogenesis, oxaloacetate => fructose-6P (module M00003, complete in this genome)
1) Oxaloacetate => Phosphoenolpyruvate. ATP + Oxaloacetate <=> ADP + Phosphoenolpyruvate + CO2 (R00341, EC 4.1.1.49). Catalysed by phosphoenolpyruvate carboxykinase (ATP): pckA (EIB73_09050).
2) Phosphoenolpyruvate <=> 2-Phospho-D-glycerate. Reaction R00658 (EIB73_08450), as in step 9 of module M00001.
3) 2-Phospho-D-glycerate <=> 3-Phospho-D-glycerate. Reaction R01518 (EIB73_02645), as in step 8 of module M00001.
4) 3-Phospho-D-glycerate <=> 3-Phospho-D-glyceroyl phosphate. Reaction R01512 (EIB73_10395), as in step 7 of module M00001.
5) 3-Phospho-D-glyceroyl phosphate <=> D-Glyceraldehyde 3-phosphate. Reaction R01061 (gap, EIB73_11960), as in step 6 of module M00001. Alternatively: Reaction R01063 (EIB73_11960), as in step 6 of module M00001.
6) D-Glyceraldehyde 3-phosphate <=> Glycerone phosphate. Reaction R01015 (EIB73_02085), as in step 5 of module M00001.
7) Glycerone phosphate + D-Glyceraldehyde 3-phosphate <=> D-Fructose 1,6-bisphosphate. Reaction R01068 (EIB73_09825, EIB73_11965), as in step 4 of module M00001.
8) D-Fructose 1,6-bisphosphate => D-Fructose 6-phosphate. D-Fructose 1,6-bisphosphate + H2O <=> D-Fructose 6-phosphate + Orthophosphate (R00762, EC 3.1.3.11). Catalysed by fructose-1,6-bisphosphatase I: EIB73_13805.

## Pyruvate oxidation, pyruvate => acetyl-CoA (module M00307, complete in this genome)
1) Pyruvate + Thiamin diphosphate => 2-(alpha-Hydroxyethyl)thiamine diphosphate. Pyruvate + Thiamin diphosphate <=> 2-(alpha-Hydroxyethyl)thiamine diphosphate + CO2 (R00014, EC 1.2.4.1). Catalysed by pyruvate dehydrogenase E1 component subunit alpha: pdhA (EIB73_02400); pyruvate dehydrogenase E1 component subunit beta: EIB73_05310.
2) 2-(alpha-Hydroxyethyl)thiamine diphosphate + Enzyme N6-(lipoyl)lysine <=> [Dihydrolipoyllysine-residue acetyltransferase] S-acetyldihydrolipoyllysine + Thiamin diphosphate (R03270, EC 1.2.4.1). Catalysed by pyruvate dehydrogenase E1 component subunit alpha: pdhA; pyruvate dehydrogenase E1 component subunit beta: EIB73_05310.
3) [Dihydrolipoyllysine-residue acetyltransferase] S-acetyldihydrolipoyllysine <=> Acetyl-CoA + Enzyme N6-(dihydrolipoyl)lysine. Acetyl-CoA + Enzyme N6-(dihydrolipoyl)lysine <=> CoA + [Dihydrolipoyllysine-residue acetyltransferase] S-acetyldihydrolipoyllysine (R02569, EC 2.3.1.12). Catalysed by pyruvate dehydrogenase E2 component (dihydrolipoyllysine-residue acetyltransferase): EIB73_02405.
- Alternative to steps 1-3: Pyruvate => Acetyl-CoA. Pyruvate + CoA + NAD+ <=> Acetyl-CoA + CO2 + NADH + H+ (R00209, EC 1.2.1.104). Catalysed by pyruvate dehydrogenase E1 component subunit alpha: pdhA; pyruvate dehydrogenase E1 component subunit beta: EIB73_05310; dihydrolipoyl dehydrogenase: lpdA (EIB73_03355), lpdA (EIB73_04320); pyruvate dehydrogenase E2 component (dihydrolipoyllysine-residue acetyltransferase): EIB73_02405.
4) Enzyme N6-(dihydrolipoyl)lysine <=> Enzyme N6-(lipoyl)lysine. Enzyme N6-(dihydrolipoyl)lysine + NAD+ <=> Enzyme N6-(lipoyl)lysine + NADH + H+ (R07618, EC 1.8.1.4). Catalysed by dihydrolipoyl dehydrogenase: lpdA.

## Further reactions
- beta-D-Glucose => beta-D-Glucose 6-phosphate. ATP + beta-D-Glucose <=> ADP + beta-D-Glucose 6-phosphate (R01600, EC 2.7.1.2). Catalysed by glucokinase: EIB73_02000; glucokinase: EIB73_10000.
- alpha-D-Glucose 6-phosphate <=> beta-D-Glucose 6-phosphate (R02739, EC 5.3.1.9). Catalysed by glucose-6-phosphate isomerase: EIB73_11325.
- alpha-D-Glucose 6-phosphate <=> beta-D-Fructose 6-phosphate (R02740, EC 5.3.1.9). Catalysed by glucose-6-phosphate isomerase: EIB73_11325.
- Acetate => Acetyl-CoA. ATP + Acetate + CoA <=> AMP + Diphosphate + Acetyl-CoA (R00235, EC 6.2.1.1). Catalysed by acetyl-CoA synthetase: acs (EIB73_04485).
- Acetaldehyde <=> Acetate. Acetaldehyde + NAD+ + H2O <=> Acetate + NADH + H+ (R00710, EC 1.2.1.3). Catalysed by aldehyde dehydrogenase (NAD+): EIB73_00960, EIB73_14005.
- Ethanol <=> Acetaldehyde. Ethanol + NADP+ <=> Acetaldehyde + NADPH + H+ (R00746, EC 1.1.1.2). Catalysed by alcohol dehydrogenase (NADP+): EIB73_07860.
- D-Glucose 1-phosphate <=> alpha-D-Glucose 6-phosphate (R00959, EC 5.4.2.2). Catalysed by phosphoglucomutase: EIB73_02230.

## Modules complete in this genome
- Glycolysis, core module involving three-carbon compounds (M00002)
- Gluconeogenesis, oxaloacetate => fructose-6P (M00003)
- Glycolysis (Embden-Meyerhof pathway), glucose => pyruvate (M00001)
- Pyruvate oxidation, pyruvate => acetyl-CoA (M00307)
